Flavonoid biosynthesis in Elaeis guineensis

Class: Secondary metabolite biosynthesis. Proteins placed by automatic annotation (unreviewed entries).

Other members. Genes: LOC105035984 (A0A6I9QKE2)
